One subsystem of EMBL GEMs Ehrlichia minasensis UFMG EV, a genome-scale metabolic model of Ehrlichia minasensis UFMG EV: 8 reactions and 3 genes.
The model file names no subsystems; reactions are grouped by the subsystem or pathway that their identifiers have in BiGG, VMH, KEGG or MetaCyc, so a group may be only a fragment of its pathway.

1. Chorismate mutase, EC 5.4.99.5
   Chorismate -> Prephenate  (cytosol)

2. Prephenate dehydrogenase, EC 1.3.1.12
   NAD+ + Prephenate -> 3-(4-Hydroxyphenyl)pyruvate + CO2 + NADH  (cytosol)
   Genes: WP_045170839.1

3. Tyrosine transaminase, EC 2.6.1.1, 2.6.1.5, 2.6.1.57
   2-Oxoglutarate + L-Tyrosine <-> 3-(4-Hydroxyphenyl)pyruvate + L-Glutamate  (cytosol)
   Genes: WP_045171447.1

4. Phenylalanine transaminase, EC 2.6.1.9
   2-Oxoglutarate + L-Phenylalanine <-> L-Glutamate + Phenylpyruvate  (cytosol)
   Genes: WP_045171447.1

5. Indolepyruvate ferredoxin oxidoreductase (phenylpyvurate)
   CoA + Phenylpyruvate + Ferredoxin (oxidized form 4:2) <-> CO2 + H+ + Phenylacetyl-CoA + Ferredoxin (reduced form 4:2)  (cytosol)

6. 3-deoxy-D-arabino-heptulosonate 7-phosphate synthetase, EC 2.5.1.54
   D-Erythrose 4-phosphate + H2O + Phosphoenolpyruvate -> 2-Dehydro-3-deoxy-D-arabino-heptonate 7-phosphate + Phosphate  (cytosol)

7. 3-dehydroquinate synthase, EC 4.2.3.4
   2-Dehydro-3-deoxy-D-arabino-heptonate 7-phosphate -> 3-Dehydroquinate + Phosphate  (cytosol)

8. 3-dehydroquinate dehydratase, irreversible, EC 4.2.1.10
   3-Dehydroquinate -> 3-Dehydroshikimate + H2O  (cytosol)
   Genes: WP_045171393.1

Genes: WP_045171393.1, WP_045171447.1, WP_045170839.1

Subsystem: Tyrosine, Tryptophan, and Phenylalanine Metabolism